Clusters of the STRING functional association network
Organism: Callithrix jacchus
Each line gives the genes, then the name.

F6ZG53_CALJA, PARP8, PGAM1, PGAM2, F7EMI9_CALJA, GAPDHS, BPGM, PKM, MYCBPAP, ENO4, F7H580_CALJA, F7I6Z7_CALJA, PGK2, F7DU78_CALJA, PGK1, F7E4X3_CALJA, ENSCJAP00000053284, ENSCJAP00000055536, ENSCJAP00000055722, PGAM4, ENSCJAP00000060567, PFKP, ENSCJAP00000064616, ENSCJAP00000064907, LOC100404323, ENSCJAP00000066578, ENSCJAP00000068371, TPI1, ENSCJAP00000069501, ENSCJAP00000070852, ENSCJAP00000071063, ENSCJAP00000071291, ENSCJAP00000073434, ENSCJAP00000074338, ENSCJAP00000077442, ENSCJAP00000077733 -> Glycolytic process
F6ZG53_CALJA, PGAM1, PGAM2, F7EMI9_CALJA, GAPDHS, BPGM, PKM, MYCBPAP, ENO4, F7H580_CALJA, F7I6Z7_CALJA, PGK2, PGK1, F7E4X3_CALJA, ENSCJAP00000053284, PGAM4, ENSCJAP00000060567, PFKP, ENSCJAP00000064616, ENSCJAP00000064907, LOC100404323, ENSCJAP00000066578, ENSCJAP00000068371, TPI1, ENSCJAP00000069501, ENSCJAP00000070852, ENSCJAP00000071063, ENSCJAP00000071291, ENSCJAP00000073434, ENSCJAP00000077442 -> Glycolytic process
PGAM1, PGAM2, F7EMI9_CALJA, GAPDHS, BPGM, PKM, ENO4, F7H580_CALJA, PGK2, PGK1, F7E4X3_CALJA, ENSCJAP00000053284, PGAM4, ENSCJAP00000060567, PFKP, ENSCJAP00000064616, ENSCJAP00000064907, ENSCJAP00000066578, ENSCJAP00000068371, TPI1, ENSCJAP00000069501, ENSCJAP00000070852, ENSCJAP00000071063, ENSCJAP00000071291, ENSCJAP00000077442 -> Glycolysis, and Phosphoglycerate kinase
PGAM1, PGAM2, F7EMI9_CALJA, GAPDHS, BPGM, PKM, ENO4, PGK2, PGK1, F7E4X3_CALJA, ENSCJAP00000053284, PGAM4, ENSCJAP00000060567, ENSCJAP00000064616, ENSCJAP00000064907, ENSCJAP00000068371, TPI1 -> Glycolysis, and Phosphoglycerate kinase
PGAM1, PGAM2, F7EMI9_CALJA, GAPDHS, BPGM, ENO4, PGK2, PGK1, ENSCJAP00000060567, TPI1 -> Mixed, incl. Phosphoglycerate mutase 1, and Phosphoglycerate kinase, conserved site
F7EMI9_CALJA, GAPDHS, PGK2, PGK1, TPI1 -> Phosphoglycerate kinase, conserved site, and Glyceraldehyde-3-phosphate dehydrogenase, type I
PFKP, ENSCJAP00000066578, ENSCJAP00000069501, ENSCJAP00000071063, ENSCJAP00000071291, ENSCJAP00000077442 -> Phosphofructokinase, and Pyruvate kinase activity
F6ZG53_CALJA, MYCBPAP, F7I6Z7_CALJA, LOC100404323, ENSCJAP00000073434 -> Enolase, and Histidine phosphatase superfamily (branch 1)
GCKR, ALDOA, HK3, TKT, GCK, GPI, TALDO1, ALDOC, HK2, HKDC1, G6PC, HK1, G6PD, PFKL, ADPGK, FBP2, PFKFB3, PFKFB4, TIGAR, FBP1, G6PC2, PFKM, ALDOB, PFKFB2, ENSCJAP00000077812, G6PC3 -> Glucose 6-phosphate metabolic process, and Fructose 1,6-bisphosphate metabolic process
ALDOA, HK3, TKT, GPI, TALDO1, ALDOC, HK2, HKDC1, G6PC, HK1, G6PD, PFKL, ADPGK, FBP2, FBP1, G6PC2, PFKM, ALDOB, G6PC3 -> Glucose 6-phosphate metabolic process, and Fructose 1,6-bisphosphate metabolic process
HK3, GPI, HK2, HKDC1, G6PC, HK1, G6PD, ADPGK, G6PC2, G6PC3 -> Glucose 6-phosphate metabolic process
HK3, GPI, HK2, HK1, G6PD -> Hexokinase, and Glucose metabolism
ALDOA, ALDOC, PFKL, PFKM, ALDOB -> Fructose-bisphosphate aldolase, class-I, and Phosphofructokinase domain
PRPS1, RPIA, PRPSAP1, PGLS, TKTL1, RBM45, DERA, PGD, PGM2, RBKS, RGN, IDNK, H6PD, RPE, PRPS1L1, PRPSAP2, ENSCJAP00000063633, PRPS2, PRPS1-2, ENSCJAP00000069388, ENSCJAP00000076973 -> Pentose phosphate pathway, and Phosphoribosyl synthetase-associated domain
PRPS1, RPIA, PGLS, TKTL1, RBM45, DERA, PGD, PGM2, RBKS, RGN, IDNK, H6PD, RPE, PRPS1L1, PRPS2, ENSCJAP00000069388 -> Pentose phosphate pathway
RPIA, PGLS, TKTL1, RBM45, PGD, H6PD, RPE, ENSCJAP00000069388 -> Pentose phosphate pathway
PRPS1, DERA, PGM2, RBKS, PRPS1L1, PRPS2 -> Phosphoribosyl pyrophosphate synthetase, conserved site, and Carbohydrate kinase PfkB
PRPSAP1, PRPSAP2, ENSCJAP00000063633, PRPS1-2, ENSCJAP00000076973 -> Ribose phosphate diphosphokinase complex
ENO2, ENO1, SDHC, ACO2, PDHA1, MDH1B, LDHA, ACO1, SDHB, IDH2, IDH3A, PKM-2, DLAT, SDHD, IDH3G, CS, ENO3, OGDH, OGDHL, SUCLG2, LDHD, ACLY, FH, PDHB, SUCLG1, BCKDHA, DLST, F7IQY7_CALJA, PDHA2, ME1, SUCLA2, PKLR, PCK2, LDHAL6A, ENSCJAP00000053448, DBT, LOC100415308, BCKDHB, DHTKD1, IDH1, IDH3B, PCK1, LOC100896273, SDHA, ENSCJAP00000069747, PDHX, LOC100398660, LDHAL6B, ENSCJAP00000072656, ENSCJAP00000072907, ENSCJAP00000074127, DLD, ENSCJAP00000076334 -> Tricarboxylic acid cycle, and Pyruvate metabolism
SDHC, ACO2, PDHA1, ACO1, SDHB, IDH2, IDH3A, DLAT, SDHD, IDH3G, CS, OGDH, OGDHL, SUCLG2, ACLY, PDHB, SUCLG1, BCKDHA, DLST, PDHA2, SUCLA2, ENSCJAP00000053448, DBT, BCKDHB, DHTKD1, IDH1, IDH3B, SDHA, ENSCJAP00000069747, PDHX, ENSCJAP00000072656, ENSCJAP00000072907, ENSCJAP00000074127, DLD, ENSCJAP00000076334 -> Tricarboxylic acid cycle
ACO2, PDHA1, ACO1, IDH2, IDH3A, DLAT, IDH3G, CS, OGDH, OGDHL, ACLY, PDHB, BCKDHA, DLST, PDHA2, ENSCJAP00000053448, DBT, BCKDHB, DHTKD1, IDH1, IDH3B, PDHX, DLD, ENSCJAP00000076334 -> Tricarboxylic acid cycle, and Mitochondrial alpha-ketoglutarate dehydrogenase complex
DLAT, OGDHL, PDHB, BCKDHA, DLST, PDHA2, DBT, BCKDHB, PDHX, DLD -> Dihydrolipoyl dehydrogenase complex, and acetyl-CoA biosynthetic process from pyruvate
DLAT, PDHB, PDHA2, PDHX, DLD -> acetyl-CoA biosynthetic process from pyruvate
ACO2, ACO1, IDH2, IDH3A, IDH3G, CS, OGDH, ACLY, ENSCJAP00000053448, IDH1, IDH3B -> Tricarboxylic acid metabolic process, and Isocitrate dehydrogenase NAD-dependent
ACO2, CS, OGDH, ACLY, ENSCJAP00000053448, IDH1 -> Citrate metabolic process, and Histone succinylation
ACO1, IDH2, IDH3A, IDH3G, IDH3B -> Isocitrate/isopropylmalate dehydrogenase
SDHC, SDHB, SDHD, SUCLG2, SUCLG1, SUCLA2, SDHA -> Fumarate reductase complex, and Succinyl-CoA synthetase-like
ENO2, ENO1, MDH1B, LDHA, PKM-2, ENO3, LDHD, FH, ME1, PKLR, PCK2, LDHAL6A, LOC100415308, PCK1, LOC100896273, LOC100398660, LDHAL6B -> Pyruvate metabolism, and Enolase, conserved site
ENO2, ENO1, PKM-2, PKLR, PCK2, PCK1 -> Phosphoenolpyruvate carboxykinase activity, and Pyruvate kinase
LDHA, LDHD, FH, ME1, LOC100415308, LOC100896273 -> Lactate dehydrogenase activity, and Malic oxidoreductase
ASNS, GOT1L1, IL4I1, DDO, MDH1, GOT2, MDH2, GOT1, ASPDH, NIT2, ASRGL1, GPT2 -> Mixed, incl. Phenylalanine, tyrosine and tryptophan biosynthesis, and Asparagine metabolic process
GOT1L1, IL4I1, DDO, MDH1, GOT2, MDH2, NIT2 -> Phenylalanine, tyrosine and tryptophan biosynthesis, and Malate dehydrogenase, active site
PDK3, PDK2, PDK1, F7IH51_CALJA, ENSCJAP00000061810 -> Regulation of acyl-CoA biosynthetic process, and Cytochrome c
AGL, PMM1, PYGL, GMPPB, PGGHG, TNNI3K, UGP2, LOC100393797, GALT, PGM3, UAP1L1, TREH, MGAM2, GALK1, FCSK, F7GPB8_CALJA, PGM2L1, PGM1, PMM2, GNPDA2, GFPT1, NAGK, GALE, ALKBH3, GMPPA, GBE1, TSTA3, LOC100391259, GALK2, ENSCJAP00000055270, GALM, HAS1, LOC103795068, PYGM, PYGB, GMDS, MPI, FPGT, GNPNAT1, YIPF6, TGDS, GNPDA1, ENSCJAP00000069250, ENSCJAP00000071663, PUDP, ENSCJAP00000074659, ENSCJAP00000075664, GFPT2, PGM5 -> Mixed, incl. Nucleotide-sugar biosynthetic process, and Galactose catabolism
AGL, PMM1, PYGL, GMPPB, PGGHG, UGP2, LOC100393797, GALT, PGM3, UAP1L1, TREH, MGAM2, GALK1, F7GPB8_CALJA, PGM2L1, PGM1, PMM2, GNPDA2, GFPT1, NAGK, GALE, ALKBH3, GMPPA, GBE1, GALK2, GALM, PYGM, PYGB, MPI, GNPNAT1, YIPF6, GNPDA1, ENSCJAP00000071663, PUDP, ENSCJAP00000075664, GFPT2, PGM5 -> Mixed, incl. Nucleotide-sugar biosynthetic process, and Galactose catabolism
AGL, PYGL, PGGHG, UGP2, LOC100393797, GALT, UAP1L1, TREH, MGAM2, GALK1, PGM2L1, PGM1, GALE, ALKBH3, GBE1, GALK2, GALM, PYGM, PYGB, YIPF6, ENSCJAP00000071663, PUDP, ENSCJAP00000075664, PGM5 -> Galactose catabolism, and Starch and sucrose metabolism
AGL, PYGL, UGP2, LOC100393797, GALT, UAP1L1, MGAM2, GALK1, PGM2L1, PGM1, GALE, GBE1, GALK2, GALM, PYGM, PYGB, ENSCJAP00000071663, ENSCJAP00000075664, PGM5 -> Galactose catabolism, and Starch and sucrose metabolism
AGL, PYGL, UGP2, LOC100393797, MGAM2, PGM2L1, GBE1, PYGM, PYGB, PGM5 -> Starch and sucrose metabolism
AGL, PYGL, GBE1, PYGM, PYGB -> Carbohydrate phosphorylase, and Alpha amylase, catalytic domain
GALT, GALK1, GALE, GALK2, GALM -> Galactose catabolic process, and Galactokinase activity
